# ECM-receptor interaction - Salvelinus sp. IW2-2015 (Arctic char)
KEGG pathway salp04512
Organism: Salvelinus sp. IW2-2015 (Arctic char) (Eukaryotes > Animals > Fishes > other Teleostei)
Derived from the reference map by orthology, which does not show that the pathway is active here.
Class: Environmental Information Processing > Signaling molecules and interaction

Interactions and regulation (reference wiring, genes placed by orthology):
- Key: -> activation, -| inhibition, => induced expression, =| repressed expression, --- binding, -+- dissociation, ..> indirect effect, -/- lost interaction, ... state change.
- col1a1b group (col1a1b, col1a1a, col4a6, col4a5, col4a1, col4a3, col6a3, col9a3, 111955426 [COL1A], 111978005 [COL1A], 111981467 [COL1A], 112068428 [COL1A], 111970766 [COL2A], 111976286 [COL2A], 112070826 [COL2A], 111956261 [COL4A], 111959484 [COL4A], 111971672 [COL4A], 111978953 [COL4A], 111979095 [COL4A], 112068336 [COL4A], 112072736 [COL4A], 111959564 [COL6A], 112068951 [COL6A], 112073464 [COL6A], 112077076 [COL6A], 111955282 [COL9A], 111956063 [COL9A], 111959009 [COL9A], 111965058 [COL9A], 111966226 [COL9A], 111982253 [COL9A], 112067980 [COL9A]) -> the complex of 111953554 [ITGB1] group (111953554 [ITGB1], 111973089 [ITGB1], 111979048 [ITGB1], 112068420 [ITGB1]) + itga1/111981002 [ITGA1]
- lamb1 group (lamb1, lama1, lama2, lama3, lamb2, lamb2l, lamb3, lamb4, lamc3, 111957236 [LAMC1], 111979206 [LAMC1], 111952442 [LAMB1], 111956108 [LAMB1], 112069775 [LAMA1_2], si:ch211-241e1.3, 111956593 [LAMA3_5], 111979615 [LAMA3_5], 111954452 [LAMA4], 111972567 [LAMA4], 112074269 [LAMB2], 111963000 [LAMB3], 111957090 [LAMC2], 111979477 [LAMC2], 111960892 [LAMC3]) -> the complex of 111953554 [ITGB1] group + itga1/111981002 [ITGA1]
- col1a1b group -> the complex of itga2.2/111980050 [ITGA2] + 111953554 [ITGB1] group
- lamb1 group -> the complex of itga2.2/111980050 [ITGA2] + 111953554 [ITGB1] group
- vtna/111950630 [VTN]/112080078 [VTN] -> the complex of itga8 + 111953554 [ITGB1] group
- tnr group (tnr, 111954963 [TN], 111955483 [TN], 111956837 [TN], 111956838 [TN], 111957563 [TN], 111961729 [TN], 111963933 [TN], 111973839 [TN], 111979751 [TN]) -> the complex of itga8 + 111953554 [ITGB1] group
- frem1a -> the complex of itga8 + 111953554 [ITGB1] group
- vtna/111950630 [VTN]/112080078 [VTN] -> the complex of itgav + 112068256 [ITGB3]/112068719 [ITGB3]
- col1a1b group -> 111952636 [CD44]/111961022 [CD44]
- 111952636 [CD44]/111961022 [CD44] is linked to Hyaluronic acid via Hyaluronic acid
- lamb1 group -> 111952636 [CD44]/111961022 [CD44]
- col1a1b group -> sdc4/111954598 [SDC1]
- 111967652 [CHAD]/111977494 [CHAD] -> the complex of itga2.2/111980050 [ITGA2] + 111953554 [ITGB1] group
- lamb1 group -> the complex of itga3b/112069842 [ITGA3] + 111953554 [ITGB1] group
- 111952253 [RELN] -> the complex of itga3b/112069842 [ITGA3] + 111953554 [ITGB1] group
- thbs1b group (thbs1b, thbs2a, 111968762 [THBS1], 112069670 [THBS1], 112080561 [THBS1], 111952917 [THBS2S], 111954821 [THBS2S], 111956113 [THBS2S], 111961315 [THBS2S], 111964987 [THBS2S], 111964993 [THBS2S], 111974252 [THBS2S], 111975936 [THBS2S], 111980890 [THBS2S]) -> the complex of itga3b/112069842 [ITGA3] + 111953554 [ITGB1] group
- col1a1b group -> the complex of itga3b/112069842 [ITGA3] + 111953554 [ITGB1] group
- tnr group -> the complex of itga9 + 111953554 [ITGB1] group
- col1a1b group -> the complex of itga9 + 111953554 [ITGB1] group
- lamb1 group -> the complex of itga9 + 111953554 [ITGB1] group
- tnr group -> the complex of itgav + 112068256 [ITGB3]/112068719 [ITGB3]
- thbs1b group -> the complex of itgav + 112068256 [ITGB3]/112068719 [ITGB3]
- vtna/111950630 [VTN]/112080078 [VTN] -> the complex of itga2b/111980077 [ITGA2B] + 112068256 [ITGB3]/112068719 [ITGB3]
- thbs1b group -> the complex of itga2b/111980077 [ITGA2B] + 112068256 [ITGB3]/112068719 [ITGB3]
- thbs1b group -> sdc4/111954598 [SDC1]
- tnr group -> sdc4/111954598 [SDC1]
- lamb1 group -> sv2 group (sv2, 111952952 [SV2], 111955087 [SV2], 111955856 [SV2], 111957858 [SV2], 111959027 [SV2], 111973770 [SV2])
- col1a1b group -> 111953554 [ITGB1] group
- col1a1b group -> the complex of itga11b/112078165 [ITGA11] + 111953554 [ITGB1] group
- vtna/111950630 [VTN]/112080078 [VTN] -> the complex of itgav + itgb5/111959562 [ITGB5]
- thbs1b group -> 111955705 [CD36]/112068599 [CD36]
- lamb1 group -> the complex of 111959772 [ITGA6] group (111959772 [ITGA6], 111965926 [ITGA6], 111975116 [ITGA6], 111979561 [ITGA6]) + 111953554 [ITGB1] group
- vtna/111950630 [VTN]/112080078 [VTN] -> the complex of itgav + 111953554 [ITGB1] group
- tnr group -> the complex of 111953533 [ITGB6]/111971077 [ITGB6] + itgav
- col1a1b group -> the complex of itgb8 + itgav
- lamb1 group -> the complex of itgb8 + itgav
- lamb1 group -> the complex of dag1 group (dag1, 111966181 [DAG1], 111976521 [DAG1], 112074723 [DAG1]) + dag1 group
- 111966913 [AGRN]/111976655 [AGRN] -> dag1 group
- hspg2/111976306 [HSPG2] -> dag1 group
- lamb1 group -> the complex of itga7/112075433 [ITGA7] + 111953554 [ITGB1] group
- vtna/111950630 [VTN]/112080078 [VTN] -> the complex of itgb8 + itgav
- lamb1 group -> the complex of 111968238 [ITGB4]/112080649 [ITGB4] + 111959772 [ITGA6] group
- hmmr/111965979 [HMMR] is linked to Hyaluronic acid via Hyaluronic acid

Genes:
- 111952917: thrombospondin-4 isoform X1 [K04659]
- 111954821: thrombospondin-3b-like [K04659]
- 111956113: thrombospondin-3b [K04659]
- 111961315: LOW QUALITY PROTEIN: thrombospondin-4-B-like [K04659]
- 111964987: thrombospondin-3a-like [K04659]
- 111964993: thrombospondin-3a [K04659]
- thbs2a (111968072): LOW QUALITY PROTEIN: thrombospondin-2 [K04659]
- 111974252: thrombospondin-4-B [K04659]
- 111975936: thrombospondin-4-like [K04659]
- 111980890: thrombospondin-4-B [K04659]
- 111957236: laminin, gamma 1 [K05635]
- 111979206: laminin, gamma 1 [K05635]
- 111952442: laminin, beta 1 [K05636]
- 111956108: laminin, beta 1 [K05636]
- lamb1 (111962682): laminin subunit beta-1 [K05636]
- lama1 (111953926): laminin, alpha 1/2 [K05637]
- lama2 (111972915): laminin, alpha 1/2 [K05637]
- 112069775: laminin, alpha 1/2 [K05637]
- 111953554: integrin beta-1 isoform X1 [K05719]
- 111973089: integrin beta-1 [K05719]
- 111979048: integrin beta-1 [K05719]
- 112068420: integrin beta-1-like isoform X1 [K05719]
- 111955426: collagen alpha-2(I) chain isoform X1 [K06236]
- col1a1b (111967982): collagen alpha-1(I) chain [K06236]
- 111978005: collagen alpha-1(I) chain [K06236]
- col1a1a (111981466): collagen alpha-1(I) chain [K06236]
- 111981467: collagen alpha-1(I) chain [K06236]
- 112068428: collagen alpha-2(I) chain-like [K06236]
- col4a6 (111952022): collagen alpha-6(IV) chain isoform X1 [K06237]
- 111956261: collagen alpha-3(IV) chain [K06237]
- col4a5 (111956308): LOW QUALITY PROTEIN: collagen alpha-5(IV) chain [K06237]
- col4a1 (111959482): collagen alpha-1(IV) chain [K06237]
- 111959484: collagen alpha-2(IV) chain [K06237]
- col4a3 (111960646): collagen alpha-5(IV) chain-like [K06237]
- 111971672: collagen alpha-2(IV) chain [K06237]
- 111978953: collagen alpha-3(IV) chain-like [K06237]
- 111979095: collagen alpha-4(IV) chain [K06237]
- 112068336: collagen alpha-4(IV) chain-like [K06237]
- 112072736: collagen alpha-5(IV) chain-like [K06237]
- 111959564: collagen alpha-3(VI) chain [K06238]
- col6a3 (111973463): collagen alpha-3(VI) chain isoform X7 [K06238]
- 112068951: collagen alpha-2(VI) chain-like [K06238]
- 112073464: collagen alpha-2(VI) chain-like [K06238]
- 112077076: collagen alpha-2(VI) chain-like [K06238]
- si:ch211-241e1.3 (111956590): laminin, alpha 3/5 [K06240]
- 111956593: laminin, alpha 3/5 [K06240]
- lama3 (111971189): laminin, alpha 3/5 [K06240]
- 111979615: laminin, alpha 3/5 [K06240]
- 111954452: laminin, alpha 4 [K06241]
- 111972567: laminin, alpha 4 [K06241]
- lamb2 (111966437): laminin subunit beta-2 [K06243]
- lamb2l (111966922): laminin, beta 2 [K06243]
- 112074269: laminin, beta 2 [K06243]
- 111963000: laminin, beta 3 [K06244]
- lamb3 (111970371): laminin, beta 3 [K06244]
- lamb4 (111952774): laminin, beta 4 [K06245]
- 111957090: laminin, gamma 2 [K06246]
- 111979477: laminin, gamma 2 [K06246]
- 111960892: laminin, gamma 3 [K06247]
- lamc3 (111963856): laminin subunit gamma-3 [K06247]
- 111967652: chondroadherin [K06248]
- 111977494: chondroadherin [K06248]
- 111952253: reelin [K06249; EC 3.4.21.-]
- vtna (111949568): vitronectin [K06251]
- 111950630: LOW QUALITY PROTEIN: vitronectin-like [K06251]
- 112080078: vitronectin-like [K06251]
- 111954963: LOW QUALITY PROTEIN: tenascin-X-like [K06252]
- 111955483: LOW QUALITY PROTEIN: tenascin-like [K06252]
- 111956837: LOW QUALITY PROTEIN: tenascin-N-like [K06252]
- 111956838: tenascin-N-like [K06252]
- tnr (111957191): tenascin-R isoform X1 [K06252]
- 111957563: tenascin-like [K06252]
- 111961729: tenascin-like [K06252]
- 111963933: LOW QUALITY PROTEIN: tenascin-like [K06252]
- 111973839: LOW QUALITY PROTEIN: tenascin-like [K06252]
- 111979751: tenascin-R-like [K06252]
- 111966913: LOW QUALITY PROTEIN: agrin-like [K06254]
- 111976655: agrin-like [K06254]
- 111976306: LOW QUALITY PROTEIN: basement membrane-specific heparan sulfate proteoglycan core protein-like [K06255]
- hspg2 (111976402): basement membrane-specific heparan sulfate proteoglycan core protein isoform X1 [K06255]
- 111952636: CD44 antigen [K06256]
- 111961022: CD44 antigen [K06256]
- 111954598: syndecan-1 [K06257]
- 111952952: synaptic vesicle glycoprotein 2B-like [K06258]
- 111955087: synaptic vesicle glycoprotein 2A-like [K06258]
- 111955856: synaptic vesicle glycoprotein 2A-like [K06258]
- 111957858: synaptic vesicle glycoprotein 2C-like isoform X1 [K06258]
- 111959027: synaptic vesicle glycoprotein 2A-like isoform X1 [K06258]
- sv2 (111962065): synaptic vesicle glycoprotein 2B isoform X1 [K06258]
- 111973770: synaptic vesicle glycoprotein 2C isoform X1 [K06258]
- 111955705: platelet glycoprotein 4 [K06259]
- 112068599: LOW QUALITY PROTEIN: platelet glycoprotein 4-like [K06259]
- 111975903: uncharacterized protein LOC111975903 [K06260]
- gp1bb (111957381): LOW QUALITY PROTEIN: platelet glycoprotein Ib beta chain [K06262]
- 111973716: LOW QUALITY PROTEIN: platelet glycoprotein Ib beta chain-like [K06262]
- gp9 (111966204): platelet glycoprotein IX [K06263]
- 111976562: LOW QUALITY PROTEIN: platelet glycoprotein IX-like [K06263]
- 111966181: dystroglycan 1 [K06265]
- 111976521: dystroglycan 1 [K06265]
- dag1 (112069585): dystroglycan 1 [K06265]
- 112074723: dystroglycan 1 [K06265]
- 111965979: hyaluronan mediated motility receptor-like isoform X1 [K06267]
- hmmr (111967209): hyaluronan mediated motility receptor isoform X1 [K06267]
- itga2b (111979899): integrin alpha-IIb [K06476]
- 111980077: integrin alpha-IIb-like [K06476]
- itga1 (111961288): integrin alpha-1 [K06480]
- 111981002: integrin alpha-1 [K06480]
- itga2.2 (111962815): integrin alpha-2 [K06481]
- 111980050: integrin alpha-2-like [K06481]
- itga3b (111978400): integrin alpha-3 [K06482]
- 112069842: integrin alpha-3-like isoform X1 [K06482]
- 111971075: integrin alpha-4-like isoform X1 [K06483]
- itga4 (111977668): integrin alpha-4 [K06483]
- 112069130: integrin alpha-4-like [K06483]
- 111962177: integrin alpha-5-like [K06484]
- 111970461: integrin alpha-5 isoform X1 [K06484]
- itga5 (111977020): LOW QUALITY PROTEIN: integrin alpha-5-like [K06484]
- 111959772: integrin alpha-6-like isoform X1 [K06485]
- 111965926: integrin alpha-6 isoform X1 [K06485]
- 111975116: integrin alpha-6 isoform X1 [K06485]
- 111979561: integrin alpha-6 [K06485]
- itgav (112075317): integrin alpha-V [K06487]
- 112068256: integrin beta-3-like [K06493]
- 112068719: integrin beta-3-like [K06493]
- 111968238: LOW QUALITY PROTEIN: integrin beta-4 [K06525]
- 112080649: LOW QUALITY PROTEIN: integrin beta-4-like [K06525]
- itga7 (111970760): integrin alpha-7 [K06583]
- 112075433: integrin alpha 7 [K06583]
- itga8 (111964635): integrin alpha 8 [K06584]
- itga9 (111968058): LOW QUALITY PROTEIN: integrin alpha-9 [K06585]
- itga11b (111962081): integrin alpha-11 [K06587]
- 112078165: integrin alpha 11 [K06587]
- 111959562: integrin beta 5 [K06588]
- itgb5 (111977070): integrin beta 5 [K06588]
- 111953533: integrin beta 6 [K06589]
- 111971077: integrin beta 6 [K06589]
- 111966841: integrin beta 7 [K06590]
- itgb7 (111966906): integrin beta 7 [K06590]
- itgb8 (111955757): integrin beta 8 [K06591]
- 111955282: collagen type IX alpha [K08131]
- 111956063: collagen type IX alpha [K08131]
- 111959009: collagen type IX alpha [K08131]
- 111965058: collagen type IX alpha [K08131]
- 111966226: collagen type IX alpha [K08131]
- col9a3 (111976684): collagen type IX alpha [K08131]
- 111982253: collagen type IX alpha [K08131]
- 112067980: collagen type IX alpha [K08131]
- sdc4 (111969647): syndecan-4 [K16338]
- 111968762: thrombospondin-1-like [K16857]
- thbs1b (111972691): thrombospondin-1 [K16857]
- 112069670: thrombospondin-1-like [K16857]
- 112080561: thrombospondin-1-like [K16857]
- 111970766: LOW QUALITY PROTEIN: collagen alpha-1(II) chain-like [K19719]
- 111976286: collagen alpha-1(II) chain-like [K19719]
- 112070826: collagen alpha-1(II) chain-like isoform X1 [K19719]
- frem1a (111960434): FRAS1-related extracellular matrix protein 1 isoform X1 [K23380]
